Folate Metabolism in Mycobacterium fallax DSM 44179
Subsystem of EMBL GEMs Mycobacterium fallax DSM 44179, a genome-scale metabolic model of Mycobacterium fallax DSM 44179. It holds 16 reactions and 12 genes.
The model file names no subsystems; reactions are grouped by the subsystem or pathway that their identifiers have in BiGG, VMH, KEGG or MetaCyc, so a group may be only a fragment of its pathway.

1. Glycolaldehyde dehydrogenase, EC 1.2.1.21
   Glycolaldehyde + H2O + NAD+ → Glycolate + 2 H+ + NADH  (cytosol)
   Genes: WP_085097433.1

2. 2-amino-4-hydroxy-6-hydroxymethyldihydropteridine diphosphokinase
   ATP + 2 Amino 4 hydroxy 6 hydroxymethyl 7 8 dihydropteridine → AMP + H+ + 2 Amino 4 hydroxy 6 hydroxymethyl 7 8 dihydropteridine diphosphate  (cytosol)
   Genes: WP_085094861.1

3. Dihydropteroate synthase, EC 2.5.1.15
   4-Aminobenzoate + 2 Amino 4 hydroxy 6 hydroxymethyl 7 8 dihydropteridine diphosphate → Dihydropteroate + Diphosphate  (cytosol)
   Genes: WP_085092531.1 or WP_085094865.1

4. Dihydrofolate reductase
   7,8-Dihydrofolate + NADP+ ⇌ NADPH + Folate  (cytosol)

5. Folate reductase, EC 1.5.1.3
   NADPH + Folate → 7,8-Dihydrofolate + NADP+  (cytosol)
   Genes: WP_085094513.1

6. Aminomethyltransferase, EC 2.1.2.10
   5-Formyltetrahydrofolate + H+ → H2O + 5,10-Methenyltetrahydrofolate  (cytosol)
   Genes: WP_085101227.1

7. Methenyltetrahydrofolate cyclohydrolase, EC 3.5.4.9
   H2O + 5,10-Methenyltetrahydrofolate ⇌ 10-Formyltetrahydrofolate + H+  (cytosol)
   Genes: WP_085095334.1

8. Formyltetrahydrofolate deformylase, EC 3.5.1.10
   10-Formyltetrahydrofolate + H2O → Formate + H+ + 5,6,7,8-Tetrahydrofolate  (cytosol)
   Genes: WP_085096886.1

9. Glycine Cleavage System, EC 2.1.2.10
   Glycine + NAD+ + 5,6,7,8-Tetrahydrofolate → CO2 + 5,10-Methylenetetrahydrofolate + NADH + Ammonium  (cytosol)
   Genes: WP_085094767.1

10. Methylenetetrahydrofolate dehydrogenase (NADP), EC 1.5.1.5
   5,10-Methylenetetrahydrofolate + NADP+ ⇌ 5,10-Methenyltetrahydrofolate + NADPH  (cytosol)
   Genes: WP_085095334.1

11. Tetrahydrofolate aminomethyltransferase, EC 2.1.2.10
   H2O + 5,10-Methenyltetrahydrofolate → 5-Formyltetrahydrofolate + H+  (cytosol)
   Genes: WP_085095455.1

12. 5 formethyltetrahydrofolate cyclo ligase, EC 6.3.3.2
   5-Formyltetrahydrofolate + ATP → ADP + 5,10-Methenyltetrahydrofolate + Phosphate  (cytosol)
   Genes: WP_085099102.1

13. Methylenetetrahydrofolate dehydrogenase  NAD, EC 1.5.1.15
   5,10-Methylenetetrahydrofolate + NAD+ → 5,10-Methenyltetrahydrofolate + NADH  (cytosol)
   Genes: WP_085095334.1

14. 5,10-methylenetetrahydrofolate reductase (NADH), EC 1.5.1.20
   2 H+ + 5,10-Methylenetetrahydrofolate + NADH → 5-Methyltetrahydrofolate + NAD+  (cytosol)
   Genes: WP_085099260.1

15. 5,10-methylenetetrahydrofolate reductase (NADH), EC 1.5.1.20
   H+ + 5,10-Methylenetetrahydrofolate + NADH → 5-Methyltetrahydrofolate + NAD+  (cytosol)
   Genes: WP_085099260.1

16. 5 10 methylenetetrahydrofolatereductase  NADPH, EC 1.5.1.20
   2 H+ + 5,10-Methylenetetrahydrofolate + NADPH → 5-Methyltetrahydrofolate + NADP+  (cytosol)
   Genes: WP_085099260.1